Pathway: Ubiquinone and other terpenoid-quinone biosynthesis - Abyssibius alkaniclasticus
KEGG pathway aalk00130
Organism: Abyssibius alkaniclasticus (Prokaryotes > Bacteria > Alphaproteobacteria > Abyssibius)
Projected from a reference pathway through KEGG orthologs, so not all of it need apply to this organism.
Only part of this genome's gene assignments is listed here.
Class: Metabolism > Metabolism of cofactors and vitamins

## Ubiquinone biosynthesis, prokaryotes, chorismate (+ polyprenyl-PP) => ubiquinol (module M00117, partly present)
1) Chorismate <=> 4-Hydroxybenzoate. Reaction R01302.
2) 4-Hydroxybenzoate + all-trans-Polyprenyl diphosphate => 4-Hydroxy-3-polyprenylbenzoate. all-trans-Polyprenyl diphosphate + 4-Hydroxybenzoate <=> 4-Hydroxy-3-polyprenylbenzoate + Diphosphate (R05000, EC 2.5.1.39). Catalysed by 4-hydroxybenzoate polyprenyltransferase: ubiA (LGT41_0005855).
3) 4-Hydroxy-3-polyprenylbenzoate => 2-Polyprenylphenol. Reaction R04985.
4) 2-Polyprenylphenol => 2-Polyprenyl-6-hydroxyphenol. Reaction R08768.
5) 2-Polyprenyl-6-hydroxyphenol => 2-Polyprenyl-6-methoxyphenol. 2-Polyprenyl-6-hydroxyphenol + S-Adenosyl-L-methionine <=> 2-Polyprenyl-6-methoxyphenol + S-Adenosyl-L-homocysteine (R08769, EC 2.1.1.222). Catalysed by 2-polyprenyl-6-hydroxyphenyl methylase / 3-demethylubiquinone-9 3-methyltransferase: ubiG (LGT41_0004495).
6) 2-Polyprenyl-6-methoxyphenol => 2-Methoxy-6-all-trans-polyprenyl-1,4-benzoquinol. 2-Polyprenyl-6-methoxyphenol + Oxygen <=> 2-Methoxy-6-all-trans-polyprenyl-1,4-benzoquinol + H2O (R12658, EC 1.14.13.-). Catalysed by 2-octaprenyl-6-methoxyphenol hydroxylase: LGT41_0004520.
7) 2-Methoxy-6-all-trans-polyprenyl-1,4-benzoquinol => 5-Methoxy-2-methyl-3-(all-trans-polyprenyl)benzene-1,4-diol. S-Adenosyl-L-methionine + 2-Methoxy-6-all-trans-polyprenyl-1,4-benzoquinol <=> S-Adenosyl-L-homocysteine + 5-Methoxy-2-methyl-3-(all-trans-polyprenyl)benzene-1,4-diol (R09737, EC 2.1.1.201). Catalysed by demethylmenaquinone methyltransferase / 2-methoxy-6-polyprenyl-1,4-benzoquinol methylase: ubiE (LGT41_0005835).
8) 5-Methoxy-2-methyl-3-(all-trans-polyprenyl)benzene-1,4-diol => 3-Demethylubiquinol. Reaction R12067.
9) 3-Demethylubiquinol => Ubiquinol. S-Adenosyl-L-methionine + 3-Demethylubiquinol <=> S-Adenosyl-L-homocysteine + Ubiquinol (R12657, EC 2.1.1.64). Catalysed by 2-polyprenyl-6-hydroxyphenyl methylase / 3-demethylubiquinone-9 3-methyltransferase: ubiG.

## Further reactions
* Demethylmenaquinol => Menaquinol. Demethylmenaquinol + S-Adenosyl-L-methionine <=> Menaquinol + S-Adenosyl-L-homocysteine (R09736, EC 2.1.1.163). Catalysed by demethylmenaquinone methyltransferase / 2-methoxy-6-polyprenyl-1,4-benzoquinol methylase: ubiE.
* 3-(4-Hydroxyphenyl)pyruvate => Homogentisate. 3-(4-Hydroxyphenyl)pyruvate + Oxygen <=> Homogentisate + CO2 (R02521, EC 1.13.11.27). Catalysed by 4-hydroxyphenylpyruvate dioxygenase: hppD (LGT41_0001065).
* 2-Polyprenyl-6-methoxyphenol + Oxygen <=> 2-Polyprenyl-6-methoxy-1,4-benzoquinone + H2O (R08773, EC 1.14.13.-). Catalysed by 2-octaprenyl-6-methoxyphenol hydroxylase: LGT41_0004520.
* 2-Polyprenyl-6-methoxy-1,4-benzoquinone + S-Adenosyl-L-methionine <=> 2-Polyprenyl-3-methyl-6-methoxy-1,4-benzoquinone + S-Adenosyl-L-homocysteine (R08774). Catalysed by demethylmenaquinone methyltransferase / 2-methoxy-6-polyprenyl-1,4-benzoquinol methylase: ubiE.
